Glyoxylate cycle in Plasticicumulans lactativorans

Class: Carbohydrate metabolism. Proteins placed by automatic annotation (unreviewed entries).

Sub-pathway: (S)-malate from isocitrate
Step 2 of 2: malate synthase (EC 2.3.3.9). Genes: glcB (EV699_10144, A0A4R2LUR0)
  glyoxylate + acetyl-CoA + H2O = (S)-malate + CoA + H(+) [RHEA:18181]
